# LECT2
Organism: Homo sapiens
Evidence: text mining, prediction, high-throughput screens or automatic expansion of pathway diagrams; not curated as such by hand
Identifier: O14960
Protein name: Leukocyte cell-derived chemotaxin-2

Text-mined or predicted regulation:
- FOXN1 (Forkhead box protein N1) induces transcription of LECT2 [ExTRI; PMID 18644872]
- MBD2 (Methyl-CpG-binding domain protein 2) induces transcription of LECT2 [ExTRI; PMID 18644872]
- Transcription factors without a cited paper, each regulates transcription of LECT2: CEBPA, CTCF, EGR1, ESR1, HNF4A, STAT1 [PAZAR, DoRothEA confidence D]